alpha-linolenic acid (ALA) metabolism

Organism: Plasmodium falciparum
Source: Reactome R-PFA-2046106; GO: alpha-linolenic acid metabolic process (GO:0036109)

Inferred computationally, by protein orthology, from the curated human pathway; names of forms and residue numbers follow that pathway's proteins.

PMID: 16828546, 8443237

Parent pathway: alpha-linolenic (omega3) and linoleic (omega6) acid metabolism

Steps, following the curated links (steps without a link are placed after those that make their inputs):

1. Elongation of eicosapentaenoyl-CoA to docosapentaenoyl-CoA
Inputs: EPA-CoA + 2 NADPH + Malonyl-CoA
Outputs: CoA-SH + 2 NADP+ + CO2 + H2O + DPA-CoA
Takes place in: endoplasmic reticulum lumen
Catalysed by: ELOVL5/ELOVL2 [endoplasmic reticulum membrane], fatty acid elongase activity (EC 2.3.1.199)
Where:
  EPA-CoA = (5Z,8Z,11Z,14Z,17Z)-icosapentaenoyl-CoA
  CoA-SH = coenzyme A(4-)
  DPA-CoA = (7Z,10Z,13Z,16Z,19Z)-docosapentaenoyl-CoA
  ELOVL5/ELOVL2 = any of Homologues of ELOVL2, Homologues of ELOVL5
  Homologues of ELOVL2 = any of ELOVL2 (PF3D7_0920000), ELOVL2 (PF3D7_0605900)
  Homologues of ELOVL5 = any of ELOVL5 (PF3D7_0920000), ELOVL5 (PF3D7_0605900)
PMID: 14636670, 20655949, 12323085, 12323090, 8832760
Followed by: step 2

2. Elongation of docosapentaenoyl-CoA to tetracosapentaenoyl-CoA
Inputs: 2 NADPH + DPA-CoA + Malonyl-CoA
Outputs: CoA-SH + TPA-CoA + 2 NADP+ + CO2 + H2O
Takes place in: endoplasmic reticulum lumen
Catalysed by: Homologues of ELOVL2 [endoplasmic reticulum membrane], fatty acid elongase activity (EC 2.3.1.199)
Where:
  TPA-CoA = (9Z,12Z,15Z,18Z,21Z)-tetracosapentaenoyl-CoA
PMID: 14636670, 1834642

3. Activation of alpha-linolenic acid to alpha-linolenoyl-CoA
Inputs: CoA-SH [endoplasmic reticulum lumen] + ALA [endoplasmic reticulum lumen] + ATP(4-) [endoplasmic reticulum membrane]
Outputs: AMP [endoplasmic reticulum membrane] + ALA-CoA [endoplasmic reticulum lumen] + PPi [endoplasmic reticulum membrane]
Catalysed by: ACSL1 [endoplasmic reticulum membrane], long-chain fatty acid-CoA ligase activity (EC 6.2.1.3)
Where:
  ALA = alpha-linolenic acid
  ALA-CoA = alpha-linolenoyl-CoA
  ACSL1 = complex of ACSL1 (PF3D7_0525100), Mg2+
PMID: 7061494

4. Elongation of stearidonoyl-CoA to eicosatetraenoyl-CoA
Inputs: SDA-CoA + 2 NADPH + Malonyl-CoA
Outputs: ETA-CoA + CoA-SH + 2 NADP+ + CO2 + H2O
Takes place in: endoplasmic reticulum lumen
Catalysed by: ELOVL1,2,3,5 [endoplasmic reticulum membrane], fatty acid elongase activity (EC 2.3.1.199)
Where:
  SDA-CoA = (6Z,9Z,12Z,15Z)-octadecatetraenoyl-CoA
  ETA-CoA = (8Z,11Z,14Z,17Z)-icosatetraenoyl-CoA
  ELOVL1,2,3,5 = any of Homologues of ELOVL1, Homologues of ELOVL2, ELOVL3 (PF3D7_0109300), Homologues of ELOVL5
  Homologues of ELOVL1 = any of ELOVL1 (PF3D7_0920000), ELOVL1 (PF3D7_0605900)
PMID: 14636670, 10899997, 12716664

Participating genes (4): PF3D7_0109300, PF3D7_0525100, PF3D7_0605900, PF3D7_0920000